# Pentose and glucuronate interconversions - Pandoraea pnomenusa RB38
KEGG pathway ppno00040
Organism: Pandoraea pnomenusa RB38 (Prokaryotes > Bacteria > Betaproteobacteria > Pandoraea)
Projected from a reference pathway through KEGG orthologs, so not all of it need apply to this organism.
Class: Metabolism > Carbohydrate metabolism

## Reactions
UDP-glucose <=> UDP-glucuronate. UDP-glucose + H2O + 2 NAD+ <=> UDP-glucuronate + 2 NADH + 2 H+ (R00286, EC 1.1.1.22). Catalysed by UDPglucose 6-dehydrogenase: DA70_10180.
D-Glucose 1-phosphate => UDP-glucose. UTP + D-Glucose 1-phosphate <=> Diphosphate + UDP-glucose (R00289, EC 2.7.7.9). Catalysed by UTP--glucose-1-phosphate uridylyltransferase: DA70_00625.
2,5-Dioxopentanoate => 2-Oxoglutarate. 2,5-Dioxopentanoate + NADP+ + H2O <=> 2-Oxoglutarate + NADPH + H+ (R00264, EC 1.2.1.26). Catalysed by 2,5-dioxopentanoate dehydrogenase: DA70_20740.
2,5-Dioxopentanoate => 2-Oxoglutarate. 2,5-Dioxopentanoate + NAD+ + H2O <=> 2-Oxoglutarate + NADH + H+ (R11768, EC 1.2.1.-). Catalysed by alpha-ketoglutaric semialdehyde dehydrogenase: DA70_03850, DA70_09120.
D-Ribulose 5-phosphate <=> D-Xylulose 5-phosphate (R01529, EC 5.1.3.1). Catalysed by ribulose-phosphate 3-epimerase: DA70_18825.
D-Ribulose 1-phosphate <=> Glycerone phosphate + Glycolaldehyde (R12696, EC 4.1.2.17). Catalysed by L-fuculose-phosphate aldolase: DA70_04370.
